AGORA2 Streptococcus parasanguinis ERR2221190: Reactions with no subsystem
Organism: Streptococcus parasanguinis ERR2221190
4 reactions and 5 genes.

1. ATP synthase (four protons for one ATP) (ATPS4), EC 3.6.3.14
   ADP [cytosol] + 4 H+ [extracellular space] + phosphate [cytosol] → ATP [cytosol] + H2O [cytosol] + 3 H+ [cytosol]
   Genes: ERR2221190.contigs.RAST.CDS.1860 and ERR2221190.contigs.RAST.CDS.1861 and ERR2221190.contigs.RAST.CDS.1858 and unknown genes and ERR2221190.contigs.RAST.CDS.1859 and unknown gene and ERR2221190.contigs.RAST.CDS.1857 and unknown gene

2. Trimethylamine N-oxide reductase (menaquinol 8) (TMAOR1), EC 1.6.6.9
   H+ + Menaquinol 8 + Trimethylamine N-oxide → H2O + Menaquinone 8 + trimethylamine  (cytosol)

3. bio1
   0.0030965 10-Formyltetrahydrofolate + 0.0030965 2-Demethylmenaquinone 8 + 0.0030965 5-Methyltetrahydrofolate + 0.0030965 acyl carrier protein + 0.025011 Peptidoglycan polymer (n subunits) + 0.0030965 Adenosylcobalamin + 0.42793 L-alanine + 0.0030965 S-Adenosyl-L-methionine + 0.2467 L-arginine + 0.20083 L-asparagine + 0.20083 L-aspartate + 40.1102 ATP + 0.0030965 calcium(2+) + 0.0030965 Chloride + 0.010648 cardiolipin (tetraoctadecanoyl, n-C18:0) + 0.010648 cardiolipin (14-methyl-hexadecanoyl, anteiso-C17) + 0.010648 cardiolipin (15-methyl-hexadecanoyl, iso-C17) + 0.0030965 CoA + 0.0030965 Co2+ + 0.084104 CTP + 0.0030965 Cu2+ + 0.076147 L-cysteine + 0.018699 dATP + 0.013345 dCTP + 0.013345 dGTP + DNA replication + 0.018699 dTTP + 0.0030965 FAD + 0.0030965 Fe2+ + 0.0030965 Fe3+ + 0.21909 L-glutamine + 0.21909 L-glutamate + 0.50987 Glycine + 0.001806 glycerol teichoic acid (n=45), linked, unsubstituted + 0.001806 glycerol teichoic acid (n=45), linked, D-ala substituted + 0.001806 glycerol teichoic acid (n=45), linked, glucose substituted + 0.0030965 Reduced glutathione + 0.13541 GTP + 35.5403 H2O + 0.079264 L-histidine + 0.2418 L-isoleucine + 0.0030965 potassium + 0.37539 L-leucine + 0.28544 L-lysine + 0.1278 L-methionine + 0.0030965 magnesium + 0.0030965 Mn2+ + 0.0030965 Menaquinone 8 + 0.0030965 NAD+ + 0.0030965 NADP+ + 0.010648 phosphatidylethanolamine (dioctadecanoyl, n-C18:0) + 0.010648 Phosphatidylethanolamine (14-methyl-hexadecanoyl, anteiso-C17) + 0.010648 Phosphatidylethanolamine (15-methyl-hexadecanoyl, iso-C17) + 0.010648 Phosphatidylglycerol (dioctadecanoyl, n-C18:0) + 0.010648 Phosphatidylglycerol (14-methyl-hexadecanoyl, anteiso-C17) + 0.010648 Phosphatidylglycerol (15-methyl-hexadecanoyl, iso-C17) + 0.15452 L-phenylalanine + 0.0030965 Protoheme + 0.18435 L-proline + Protein biosynthesis + 0.0030965 Putrescine + 0.0030965 Pyridoxal 5-phosphate + 0.0030965 Ubiquinone-8 + 0.0030965 Riboflavin + RNA transcription + 0.17946 L-serine + 0.0030965 Siroheme + 0.0030965 sulfate + 0.0030965 Spermidine + 0.001885 minor teichoic acid (acetylgalactosamine glucose phosphate, n=30) + 0.0030965 5,6,7,8-Tetrahydrofolate + 0.0030965 Thiamine diphosphate + 0.21107 L-threonine + 0.047202 L-tryptophan + 0.12068 L-tyrosine + 0.025011 Undecaprenyl diphosphate + 0.090832 UTP + 0.35223 L-valine + 0.0030965 Zinc → 0.025011 Peptidoglycan polymer (n-1 subunits) + 40 ADP + 0.0030965 apoprotein + Produced biomass + 0.0030965 Cobinamide + 0.0030965 5,6-Dimethylbenzimidazole + 40 H+ + 39.9969 phosphate + 0.48461 Diphosphate  (cytosol)

4. Trimethylamine N-oxide reductase (demethylmenaquinol 8) (TMAOR2), EC 1.6.6.9
   2-Demethylmenaquinol 8 + H+ + Trimethylamine N-oxide → 2-Demethylmenaquinone 8 + H2O + trimethylamine  (cytosol)